Glycine biosynthesis in Treponema peruense

Class: Amino-acid biosynthesis. Proteins placed by automatic annotation (unreviewed entries).

Sub-pathway: glycine from L-serine
Step 1 of 1: glycine hydroxymethyltransferase (EC 2.1.2.1). Genes: glyA (IWA51_08855, A0A7T3RC18)
  (6R)-5,10-methylene-5,6,7,8-tetrahydrofolate + glycine + H2O = (6S)-5,6,7,8-tetrahydrofolate + L-serine [RHEA:15481]
